A KEGG organism pathway
Organism: Silicimonas algicola (Prokaryotes > Bacteria > Alphaproteobacteria > Silicimonas)
Genes are placed on KEGG's reference pathway by orthology. The organism may not use every step.

[Genes]
EF888_02285: tRNA-Met [K14230]
EF888_05270: tRNA-Met [K14230]
EF888_08840: tRNA-Met [K14230]
dnaK (EF888_20975): molecular chaperone DnaK [K04043]
groL (EF888_02720): chaperonin GroEL [K04077; EC 5.6.1.7]
EF888_03470: gamma-glutamylcyclotransferase [K07232; EC 4.3.2.7]

Name of this pathway: Integrated stress response (ISR) signaling pathway - Silicimonas algicola
KEGG pathway salo04156
Class: Cellular Processes > Cell growth and death
